FAD biosynthesis in Flavobacterium piscinae

Class: Cofactor biosynthesis. Proteins placed by automatic annotation (unreviewed entries).

Sub-pathway: FAD from FMN
Step 1 of 1: FAD synthase (EC 2.7.7.2); riboflavin kinase (EC 2.7.1.26). Genes: EQG68_00170 (A0A4Q1L0Z2)
  FMN + ATP + H(+) = FAD + diphosphate [RHEA:17237]
  riboflavin + ATP = FMN + ADP + H(+) [RHEA:14357]
